Teichoic acid biosynthesis - Lactococcus garvieae Lg2
KEGG pathway lgv00552
Organism: Lactococcus garvieae Lg2 (Prokaryotes > Bacteria > Bacilli > Lactococcus)
The steps and any description are KEGG's general ones. This genome's genes are matched to them by orthology.
Class: Metabolism > Glycan biosynthesis and metabolism

Reactions:
di-trans,poly-cis-Undecaprenyl diphosphate => di-trans,poly-cis-Undecaprenyl phosphate. di-trans,poly-cis-Undecaprenyl diphosphate + H2O <=> di-trans,poly-cis-Undecaprenyl phosphate + Orthophosphate (R05627, EC 3.6.1.27). Catalysed by undecaprenyl-diphosphatase: LCGL_1051.
D-Alanine + (DAG)1 (Glc)2 (GlcNAc)1 (Gro)2 (*)1 (P)2 => (Ala)1 (DAG)1 (Glc)2 (GlcNAc)1 (Gro)2 (*)1 (P)2. ATP + D-Alanine + G13185 <=> AMP + Diphosphate + G13186 (R12812, EC 6.1.1.13). Catalysed by D-alanine--poly(phosphoribitol) ligase subunit 1: LCGL_1083; membrane protein involved in D-alanine export: LCGL_1082; D-alanine--poly(phosphoribitol) ligase subunit 2: LCGL_1081.
D-Alanine + (DAG)1 (Gal)2 (Glc)1 (Gro)2 (*)1 (P)2 => (Ala)1 (DAG)1 (Gal)2 (Glc)1 (Gro)2 (*)1 (P)2. ATP + D-Alanine + G13192 <=> AMP + Diphosphate + G13193 (R12904, EC 6.1.1.13). Catalysed by D-alanine--poly(phosphoribitol) ligase subunit 1: LCGL_1083; membrane protein involved in D-alanine export: LCGL_1082; D-alanine--poly(phosphoribitol) ligase subunit 2: LCGL_1081.
UDP-N-acetyl-D-glucosamine + di-trans,poly-cis-Undecaprenyl phosphate => N-Acetyl-alpha-D-glucosaminyl-diphospho-ditrans,octacis-undecaprenol. UDP-N-acetyl-D-glucosamine + di-trans,poly-cis-Undecaprenyl phosphate <=> N-Acetyl-alpha-D-glucosaminyl-diphospho-ditrans,octacis-undecaprenol + UMP (R12859, EC 2.7.8.33). Catalysed by UDP-GlcNAc:undecaprenyl-phosphate/decaprenyl-phosphate GlcNAc-1-phosphate transferase: LCGL_0394.
CDP-glycerol + 4-O-[(2R)-1-Glycerophospho]-N-acetyl-beta-D-mannosaminyl-(1->4)-N-acetyl-alpha-D-glucosaminyl-diphospho-ditrans,octacis-undecaprenol => PolyGroP-WTA. n CDP-glycerol + 4-O-[(2R)-1-Glycerophospho]-N-acetyl-beta-D-mannosaminyl-(1->4)-N-acetyl-alpha-D-glucosaminyl-diphospho-ditrans,octacis-undecaprenol <=> n CMP + PolyGroP-WTA (R12861, EC 2.7.8.12). Catalysed by CDP-glycerol glycerophosphotransferase: LCGL_1255, LCGL_1261.
D-Alanine + alpha-Glycosylated WTA => (Ala)1 (Glc)1 (GlcNAc)1 (Gro)2 (ManNAc)1 (*)1 (P)2 (PP-Und)1. ATP + D-Alanine + alpha-Glycosylated WTA <=> AMP + Diphosphate + G13180 (R12863, EC 6.1.1.13). Catalysed by D-alanine--poly(phosphoribitol) ligase subunit 1: LCGL_1083; membrane protein involved in D-alanine export: LCGL_1082; D-alanine--poly(phosphoribitol) ligase subunit 2: LCGL_1081.
D-Alanine + beta-Glycosylated WTA => (Ala)1 (Glc)1 (GlcNAc)1 (Gro)1 (ManNAc)1 (Rib-ol)2 (*)1 (P)3 (PP-Und)1. ATP + D-Alanine + beta-Glycosylated WTA <=> AMP + Diphosphate + G13171 (R12867, EC 6.1.1.13). Catalysed by D-alanine--poly(phosphoribitol) ligase subunit 1: LCGL_1083; membrane protein involved in D-alanine export: LCGL_1082; D-alanine--poly(phosphoribitol) ligase subunit 2: LCGL_1081.
D-Alanine + alpha-O-GlcNAcylated WTA => (Ala)1 (GlcNAc)2 (Gro)2 (ManNAc)1 (Rib-ol)1 (*)1 (P)3 (PP-Und)1. ATP + D-Alanine + alpha-O-GlcNAcylated WTA <=> AMP + Diphosphate + G13175 (R12871, EC 6.1.1.13). Catalysed by D-alanine--poly(phosphoribitol) ligase subunit 1: LCGL_1083; membrane protein involved in D-alanine export: LCGL_1082; D-alanine--poly(phosphoribitol) ligase subunit 2: LCGL_1081.
D-Alanine + beta-O-GlcNAcylated WTA => (Ala)1 (GlcNAc)2 (Gro)2 (ManNAc)1 (Rib-ol)1 (*)1 (P)3 (PP-Und)1. ATP + D-Alanine + beta-O-GlcNAcylated WTA <=> AMP + Diphosphate + G13177 (R12873, EC 6.1.1.13). Catalysed by D-alanine--poly(phosphoribitol) ligase subunit 1: LCGL_1083; membrane protein involved in D-alanine export: LCGL_1082; D-alanine--poly(phosphoribitol) ligase subunit 2: LCGL_1081.
D-Alanine + (GlcNAc)2 (Gro)2 (ManNAc)1 (Rib-ol)1 (*)1 (P)3 (PP-Und)1 => (Ala)1 (GlcNAc)2 (Gro)2 (ManNAc)1 (Rib-ol)1 (*)1 (P)3 (PP-Und)1. ATP + D-Alanine + G13178 <=> AMP + Diphosphate + G13179 (R12875, EC 6.1.1.13). Catalysed by D-alanine--poly(phosphoribitol) ligase subunit 1: LCGL_1083; membrane protein involved in D-alanine export: LCGL_1082; D-alanine--poly(phosphoribitol) ligase subunit 2: LCGL_1081.
Phosphatidylglycerol + Glc2-DAG => GroP-Glc2DAG. Phosphatidylglycerol + Glc2-DAG <=> 1,2-Diacyl-sn-glycerol + GroP-Glc2DAG (R12900, EC 2.7.8.20). Catalysed by lipoteichoic acid synthase: LCGL_0700.
Phosphatidylglycerol + GroP-Glc2DAG => Polyglycerolphosphate lipoteichoic acid. n Phosphatidylglycerol + GroP-Glc2DAG <=> n 1,2-Diacyl-sn-glycerol + Polyglycerolphosphate lipoteichoic acid (R12901). Catalysed by lipoteichoic acid synthase: LCGL_0700.
UDP-D-glucose + 1,2-Diacyl-sn-glycerol => alpha-Glc-DAG. UDP-D-glucose + 1,2-Diacyl-sn-glycerol <=> UDP + alpha-Glc-DAG (R12902, EC 2.4.1.337). Catalysed by 1,2-diacylglycerol 3-alpha-glucosyltransferase: LCGL_1860.
Phosphatidylglycerol + GroP-Gal-Glc-DAG => Polyglycerolphosphate lipoteichoic acid. n Phosphatidylglycerol + GroP-Gal-Glc-DAG <=> n 1,2-Diacyl-sn-glycerol + Polyglycerolphosphate lipoteichoic acid (R12813). Catalysed by lipoteichoic acid synthase: LCGL_0700.

Other genes on the map:
LCGL_0309: transcription regulator [K01005; EC 2.7.8.-]
LCGL_0446: conserved hypothetical protein [K01005; EC 2.7.8.-]
LCGL_0514: transcription regulator [K01005; EC 2.7.8.-]
